Organism: Medicago truncatula
Source: MapMan bin assignment (PLAZA 5.0)

Genes assigned to this bin (1):
- Medtr3g093810

MapMan bin: Cellular respiration > oxidative phosphorylation > cytochrome c reductase complex > component QCR10
Identifier: 2.4.3.9
Parent bin: Cellular respiration > oxidative phosphorylation > cytochrome c reductase complex
